Chorismate biosynthesis in Rhodopirellula bahusiensis

Class: Metabolic intermediate biosynthesis. Proteins placed by automatic annotation (unreviewed entries).

Sub-pathway: chorismate from D-erythrose 4-phosphate and phosphoenolpyruvate
Step 1 of 7: 3-deoxy-7-phosphoheptulonate synthase (EC 2.5.1.54). Genes: CEE69_20765 (A0A2G1W392)
  D-erythrose 4-phosphate + phosphoenolpyruvate + H2O = 7-phospho-2-dehydro-3-deoxy-D-arabino-heptonate + phosphate [RHEA:14717]
Step 2 of 7: 3-dehydroquinate synthase (EC 4.2.3.4). Genes: aroB (CEE69_04045, A0A2G1WDB4)
  7-phospho-2-dehydro-3-deoxy-D-arabino-heptonate = 3-dehydroquinate + phosphate [RHEA:21968]
Step 3 of 7: 3-dehydroquinate dehydratase (EC 4.2.1.10); shikimate dehydrogenase (NADP(+)) (EC 1.1.1.25). Genes: aroE (CEE69_14045, A0A2G1W690)
  3-dehydroquinate = 3-dehydroshikimate + H2O [RHEA:21096]
  shikimate + NADP(+) = 3-dehydroshikimate + NADPH + H(+) [RHEA:17737]
Step 5 of 7: shikimate kinase (EC 2.7.1.71). Genes: aroK (CEE69_24200, A0A2G1W154)
  shikimate + ATP = 3-phosphoshikimate + ADP + H(+) [RHEA:13121]
Step 6 of 7: 3-phosphoshikimate 1-carboxyvinyltransferase (EC 2.5.1.19). Genes: aroA (CEE69_04820, A0A2G1WCB7)
  3-phosphoshikimate + phosphoenolpyruvate = 5-O-(1-carboxyvinyl)-3-phosphoshikimate + phosphate [RHEA:21256]
Step 7 of 7: chorismate synthase (EC 4.2.3.5). Genes: aroC (CEE69_19265, A0A2G1W4Z0)
  5-O-(1-carboxyvinyl)-3-phosphoshikimate = chorismate + phosphate [RHEA:21020]
